A KEGG organism pathway
Organism: Dermacentor silvarum (Eukaryotes > Animals > other Arthropods > Chelicerates)
Projected from a reference pathway through KEGG orthologs, so not all of it need apply to this organism.

Reaction sequence 1:
Step 1: [Protein]-L-serine => (Xyl)1 (Ser)1. UDP-D-xylose + [Protein]-L-serine <=> UDP + G00154 (R05925, EC 2.4.2.26). Catalysed by protein xylosyltransferase: oxt (119453692).
Step 2: (Xyl)1 (Ser)1 => (Gal)1 (Xyl)1 (Ser)1. UDP-D-galactose + G00154 <=> UDP + G00155 (R05926, EC 2.4.1.133). Catalysed by xylosylprotein 4-beta-galactosyltransferase: beta4GalT7 (119450995).
Step 3: (Gal)1 (Xyl)1 (Ser)1 => (Gal)2 (Xyl)1 (Ser)1. UDP-D-galactose + G00155 <=> UDP + G00156 (R05927, EC 2.4.1.134). Catalysed by galactosylxylosylprotein 3-beta-galactosyltransferase: 119446461, 119446463.
Step 4: (Gal)2 (Xyl)1 (Ser)1 => (Gal)2 (GlcA)1 (Xyl)1 (Ser)1. UDP-D-glucuronate + G00156 <=> UDP + G00157 (R05928, EC 2.4.1.135). Catalysed by galactosylgalactosylxylosylprotein 3-beta-glucuronosyltransferase 3: 119449050, 119457671, 119462285, 119462286.

Reaction sequence 2:
Step 1: (Gal)2 (GlcA)1 (Xyl)1 (Ser)1 => (Gal)2 (GlcA)1 (GlcNAc)1 (Xyl)1 (Ser)1. UDP-N-acetyl-D-glucosamine + G00157 <=> UDP + G00162 (R05930, EC 2.4.1.223). Catalysed by alpha-1,4-N-acetylglucosaminyltransferase EXTL3: 119461512, 119461515.
Step 2: (Gal)2 (GlcA)1 (GlcNAc)1 (Xyl)1 (Ser)1 => (Gal)2 (GlcA)2 (GlcNAc)1 (Xyl)1 (Ser)1. UDP-D-glucuronate + G00162 <=> UDP + G00163 (R05935, EC 2.4.1.225). Catalysed by glucuronyl/N-acetylglucosaminyl transferase EXT1: ttv (119457583); glucuronyl/N-acetylglucosaminyl transferase EXT2: sotv (119464578).
Step 3: (Gal)2 (GlcA)2 (GlcNAc)1 (Xyl)1 (Ser)1 => (Gal)2 (GlcA)2 (GlcNAc)2 (Xyl)1 (Ser)1. UDP-N-acetyl-D-glucosamine + G00163 <=> UDP + G00164 (R05936, EC 2.4.1.224). Catalysed by alpha-1,4-N-acetylglucosaminyltransferase EXTL3: 119461512, 119461515.

Further reactions:
* G00164 + UDP-D-glucuronate <=> G00165 + UDP (R10138, EC 2.4.1.225). Catalysed by glucuronyl/N-acetylglucosaminyl transferase EXT1: ttv; glucuronyl/N-acetylglucosaminyl transferase EXT2: sotv.
* G00165 + UDP-N-acetyl-D-glucosamine <=> G13062 + UDP (R10139, EC 2.4.1.224). Catalysed by glucuronyl/N-acetylglucosaminyl transferase EXT1: ttv; glucuronyl/N-acetylglucosaminyl transferase EXT2: sotv.

Other genes on the map:
* sfl (119436495): bifunctional heparan sulfate N-deacetylase/N-sulfotransferase [K02577; EC 3.5.1.-, 2.8.2.8]
* Hsepi (119446560): LOW QUALITY PROTEIN: D-glucuronyl C5-epimerase-like [K01793; EC 5.1.3.17]
* Hs2st (119437132): heparan sulfate 2-O-sulfotransferase 1-like [K02513; EC 2.8.2.-]
* 119441304: heparan-sulfate 6-O-sulfotransferase 1 [K02514; EC 2.8.2.-]
* 119442284: heparan-sulfate 6-O-sulfotransferase 1-like [K02514; EC 2.8.2.-]
* Hs3st-B (119452431): heparan sulfate glucosamine 3-O-sulfotransferase 3B1 isoform X2 [K07809; EC 2.8.2.30]
* 119454325: heparan sulfate glucosamine 3-O-sulfotransferase 6 [K07809; EC 2.8.2.30]
* 119432688: LOW QUALITY PROTEIN: heparan sulfate glucosamine 3-O-sulfotransferase 1-like [K08104; EC 2.8.2.23]
* 119466586: heparan sulfate glucosamine 3-O-sulfotransferase 1 [K08104; EC 2.8.2.23]

Name of this pathway: Glycosaminoglycan biosynthesis - heparan sulfate / heparin - Dermacentor silvarum
KEGG pathway dsv00534
Class: Metabolism > Glycan biosynthesis and metabolism

Modules complete in this genome:
* Glycosaminoglycan biosynthesis, linkage tetrasaccharide (M00057)
* Glycosaminoglycan biosynthesis, heparan sulfate backbone (M00059)
